Citric Acid Cycle in Varibaculum timonense Marseille P3369
Subsystem of EMBL GEMs Varibaculum timonense Marseille P3369, a genome-scale metabolic model of Varibaculum timonense Marseille P3369. It holds 6 reactions and 18 genes.
The model file names no subsystems; reactions are grouped by the subsystem or pathway that their identifiers have in BiGG, VMH, KEGG or MetaCyc, so a group may be only a fragment of its pathway.

reaction | equation | compartment | EC | gene rule | PMID
CITL: Citrate lyase | Citrate => Acetate + Oxaloacetate | cytosol | 4.1.3.6 | (WP_080912104.1 and WP_080912105.1 and WP_080912106.1) or (WP_080912104.1 and WP_080912105.1 and WP_080912358.1) or (WP_080912104.1 and WP_080912106.1 and WP_080912359.1) or (WP_080912104.1 and WP_080912358.1 and WP_080912359.1) or (WP_080912105.1 and WP_080912106.1 and WP_080912360.1) or (WP_080912105.1 and WP_080912358.1 and WP_080912360.1) or (WP_080912106.1 and WP_080912359.1 and WP_080912360.1) or (WP_080912358.1 and WP_080912359.1 and WP_080912360.1) | -
MDH: Malate dehydrogenase | L-Malate + Nicotinamide adenine dinucleotide <=> H+ + Nicotinamide adenine dinucleotide - reduced + Oxaloacetate | cytosol | 1.1.1.37 | WP_080912408.1 or WP_080913346.1 | -
FRD2: Fumarate reductase | Fumarate + Menaquinol 8 => Menaquinone 8 + Succinate | cytosol | - | WP_080913780.1 and WP_080913781.1 | -
FUM: Fumarase | Fumarate + H2O <=> L-Malate | cytosol | 4.2.1.2 | WP_080912366.1 or WP_080913429.1 or (WP_080912107.1 and WP_080912108.1) | -
OOR2: Ferredoxin oxidoreductase | 2-Oxoglutarate + Coenzyme A + Ferredoxin (oxidized form 4:2) => CO2 + H+ + Succinyl-CoA + Ferredoxin (reduced form 4:2) | cytosol | - | WP_080912926.1 and WP_080912927.1 | -
SUCD1: Succinate dehydrogenase | Flavin adenine dinucleotide reduced + Fumarate => Flavin adenine dinucleotide oxidized + Succinate | cytosol | 1.3.5.1 | WP_080913389.1 or WP_080913391.1 | -